Fructose Metabolism (PW439283)

Organism: Dialister succinatiphilus YIT 11850
Category: Metabolic
Propagated by homology from PW000913

Reactions among these elements:
1. 2-Phospho-D-glyceric acid => Phosphoenolpyruvic acid + Water; catalysed by enolase
2. NAD + Coenzyme A + Pyruvic acid => Acetyl-CoA + Carbon dioxide + NADH
3. Dihydroxyacetone phosphate <=> D-Glyceraldehyde 3-phosphate; catalysed by Triosephosphate isomerase, triosephosphate isomerase
4. D-Glyceraldehyde 3-phosphate + NAD => Glyceric acid 1,3-biphosphate + Phosphate + NADH; catalysed by Glyceraldehyde-3-phosphate dehydrogenase
5. Glyceric acid 1,3-biphosphate + Adenosine diphosphate => Adenosine triphosphate + 3-Phosphoglyceric acid; catalysed by phosphoglycerate kinase

Proteins:
Glyceraldehyde-3-phosphate dehydrogenase; Phosphoglycerate kinase; 2,3-bisphosphoglycerate-dependent phosphoglycerate mutase; Enolase; Biotin synthase; Ribokinase; Glutamine--fructose-6-phosphate aminotransferase [isomerizing]; Triosephosphate isomerase; Phosphoenolpyruvate-protein phosphotransferase; CTP synthase; ABC transporter permease

Genes in the diagram:
HMPREF9453_00785, HMPREF9453_00293

Compounds and other labels in the diagram:
2-Phospho-D-glyceric acid; 3-Phosphoglyceric acid; Acetyl-CoA; Adenosine diphosphate; Adenosine monophosphate; Adenosine triphosphate; Carbon dioxide; Coenzyme A; D-Glyceraldehyde 3-phosphate; Dihydroxyacetone phosphate; Fructose 1,6-bisphosphate; Glyceric acid 1,3-biphosphate; Hydrogen Ion; Magnesium; NAD; NADH; Phosphate; Phosphoenolpyruvic acid; Protein; Pyruvic acid; Rhamnose; Water; β-D-fructofuranose; β-D-fructofuranose 1-phosphate

Summary:
Fructose metabolism begins with the transport of Beta-D-fructofuranose through a fructose PTS permease, resulting in a Beta-D-fructofuranose 1-phosphate. This compound is phosphorylated by an ATP driven 1-phosphofructokinase resulting in a fructose 1,6-biphosphate. This compound can either react with a fructose bisphosphate aldolase class 1 resulting in D-glyceraldehyde 3-phosphate and a dihydroxyacetone phosphate or through a fructose biphosphate aldolase class 2 resulting in a D-glyceraldehyde 3-phosphate. This compound can then either react in a reversible triosephosphate isomerase resulting in a dihydroxyacetone phosphate or react with a phosphate through a NAD dependent Glyceraldehyde 3-phosphate dehydrogenase resulting in a glyceric acid 1,3-biphosphate. This compound is desphosphorylated by a phosphoglycerate kinase resulting in a 3-phosphoglyceric acid.This compound in turn can either react with a 2,3-bisphosphoglycerate-independent phosphoglycerate mutase or a 2,3-bisphosphoglycerate-independent phosphoglycerate mutase resulting in a 2-phospho-D-glyceric acid. This compound interacts with an enolase resulting in a phosphoenolpyruvic acid and water. Phosphoenolpyruvic acid can react either through a AMP driven phosphoenoylpyruvate synthase or a ADP driven pyruvate kinase protein complex resulting in a pyruvic acid. Pyruvic acid reacts with CoA through a NAD driven pyruvate dehydrogenase complex resulting in a carbon dioxide and a Acetyl-CoA which gets incorporated into the TCA cycle pathway.